Pathway: Biofilm formation - Pseudomonas aeruginosa - Pseudomonas muyukensis
KEGG pathway pmuy02025
Organism: Pseudomonas muyukensis (Prokaryotes > Bacteria > other Gammaproteobacteria > Pseudomonas)
Derived from the reference map by orthology, which does not show that the pathway is active here.
Class: Cellular Processes > Cellular community - prokaryotes

Interactions and regulation (reference wiring, genes placed by orthology)
  The complex of KSS95_05090 [chpC] + KSS95_05075 [pilI] + KSS95_05080 [pilJ] + KSS95_05085 [chpA] activates pilH and pilG by phosphorylation.
  crp/KSS95_08150 [crp] represses expression of fleQ.
  KSS95_10230 [sagS] activates KSS95_20000 [hptB] by phosphorylation.
  KSS95_20000 [hptB] activates KSS95_20005 [hsbR] by phosphorylation.
  KSS95_20005 [hsbR] inhibits KSS95_20010 [hsbA] by phosphorylation.
  KSS95_20010 [hsbA] inhibits flgM.
  flgM inhibits KSS95_19935 [fliA].
  KSS95_19350 [two-component system, sensor histidine kinase] activates KSS95_20000 [hptB] by phosphorylation.
  KSS95_24495 [ladS] activates KSS95_09245 [barA].
  KSS95_09245 [barA] activates uvrY by phosphorylation.
  csrA represses expression of tagF group (tagF, tssM, tssK, tagH, tssA, tssB, tssC, tssG, tssH, KSS95_01715 [ppkA], KSS95_01720 [stp1], KSS95_11825 [hcp], KSS95_01770 [hcp]) and KSS95_09870 [algA] group (KSS95_09870 [algA], KSS95_11295 [algA], KSS95_07420 [algA], KSS95_11290 [pslH]).
  The complex of KSS95_22090 [wspA] + KSS95_22085 [wspB]/KSS95_22075 [wspD] + KSS95_22070 [wspE] activates KSS95_22060 [wspR] and KSS95_22065 [wspF] by phosphorylation.
  KSS95_22065 [wspF] inhibits KSS95_22090 [wspA].
  KSS95_05870 [retS] inhibits KSS95_09245 [barA].
  3',5'-Cyclic diGMP activates KSS95_11750 [alg44]/KSS95_07465 [alg44].
  3',5'-Cyclic diGMP inhibits fleQ.
  fleQ represses expression of KSS95_09870 [algA] group.

Genes
  KSS95_05080: type IV pili methyl-accepting chemotaxis transducer N-terminal domain-containing protein [K02660]
  KSS95_05075: chemotaxis protein CheW [K02659]
  KSS95_05085: Hpt domain-containing protein [K06596]
  KSS95_05090: chemotaxis protein CheW [K06598]
  pilH (KSS95_05070): twitching motility response regulator PilH [K02658]
  pilG (KSS95_05065): twitching motility response regulator PilG [K02657]
  cpdA (KSS95_05430): 3',5'-cyclic-AMP phosphodiesterase [K03651; EC 3.1.4.53]
  KSS95_08150: Crp/Fnr family transcriptional regulator [K10914]
  crp (KSS95_00785): cAMP-activated global transcriptional regulator CRP [K10914]
  fleQ (KSS95_20055): transcriptional regulator FleQ [K10941]
  trpE (KSS95_00815): anthranilate synthase component I [K01657; EC 4.1.3.27]
  KSS95_00805: aminodeoxychorismate/anthranilate synthase component II [K01658; EC 4.1.3.27]
  KSS95_09245: response regulator [K07678; EC 2.7.13.3]
  KSS95_24495: hybrid sensor histidine kinase/response regulator [K20971]
  KSS95_05870: response regulator [K20972]
  uvrY (KSS95_11770): UvrY/SirA/GacA family response regulator transcription factor [K07689]
  csrA (KSS95_13300): carbon storage regulator CsrA [K03563]
  csrA (KSS95_20275): carbon storage regulator CsrA [K03563]
  KSS95_10230: response regulator [K20973; EC 2.7.13.3]
  KSS95_19350: response regulator [K20974; EC 2.7.13.3]
  KSS95_20000: Hpt domain-containing protein [K20976]
  KSS95_20005: fused response regulator/phosphatase [K20977]
  KSS95_20010: STAS domain-containing protein [K20978]
  flgM (KSS95_20165): flagellar biosynthesis anti-sigma factor FlgM [K02398]
  KSS95_19935: RNA polymerase sigma factor FliA [K02405]
  KSS95_01715: protein kinase [K11912; EC 2.7.11.1]
  KSS95_01720: protein phosphatase 2C domain-containing protein [K11915; EC 3.1.3.16]
  tagF (KSS95_01725): type VI secretion system-associated protein TagF [K11890]
  tssM (KSS95_11885): type VI secretion system membrane subunit TssM [K11891]
  tssM (KSS95_01730): type VI secretion system membrane subunit TssM [K11891]
  tssK (KSS95_11835): type VI secretion system baseplate subunit TssK [K11893]
  tssK (KSS95_01740): type VI secretion system baseplate subunit TssK [K11893]
  tagH (KSS95_01750): type VI secretion system-associated FHA domain protein TagH [K11913]
  tssA (KSS95_01755): type VI secretion system protein TssA [K11902]
  tssB (KSS95_11870): type VI secretion system contractile sheath small subunit [K11901]
  tssB (KSS95_01760): type VI secretion system contractile sheath small subunit [K11901]
  tssC (KSS95_11865): type VI secretion system contractile sheath large subunit [K11900]
  tssC (KSS95_01765): type VI secretion system contractile sheath large subunit [K11900]
  KSS95_11825: Hcp family type VI secretion system effector [K11903]
  KSS95_01770: type VI secretion system tube protein Hcp [K11903]
  tssG (KSS95_11850): type VI secretion system baseplate subunit TssG [K11895]
  tssG (KSS95_01795): type VI secretion system baseplate subunit TssG [K11895]
  tssH (KSS95_01800): type VI secretion system ATPase TssH [K11907]
  KSS95_22090: methyl-accepting chemotaxis protein [K13487]
  KSS95_22070: hybrid sensor histidine kinase/response regulator [K13490]
  KSS95_22085: chemotaxis protein CheW [K13488]
  KSS95_22075: chemotaxis protein CheW [K13489]
  KSS95_22065: chemotaxis response regulator protein-glutamate methylesterase [K13491; EC 3.1.1.61]
  KSS95_22060: PleD family two-component system response regulator [K11444; EC 2.7.7.65]
  KSS95_06220: diguanylate cyclase [K21021; EC 2.7.7.65]
  KSS95_16875: EAL domain-containing protein [K21023; EC 2.7.7.65]
  KSS95_07915: EAL domain-containing protein [K21024; EC 3.1.4.52]
  KSS95_09870: mannose-1-phosphate guanylyltransferase/mannose-6-phosphate isomerase [K16011; EC 2.7.7.13, 5.3.1.8]
  KSS95_11295: mannose-1-phosphate guanylyltransferase/mannose-6-phosphate isomerase [K16011; EC 2.7.7.13, 5.3.1.8]
  KSS95_07420: mannose-1-phosphate guanylyltransferase/mannose-6-phosphate isomerase [K16011; EC 2.7.7.13, 5.3.1.8]
  KSS95_11290: glycosyltransferase family 4 protein [K21001]
  KSS95_11750: PilZ domain-containing protein [K19291; EC 2.4.1.33]
  KSS95_07465: alginate biosynthesis protein Alg44 [K19291; EC 2.4.1.33]
